Glycosylphosphatidylinositol-anchor biosynthesis in Schizosaccharomyces octosporus yFS286

Class: Glycolipid biosynthesis. Proteins placed by automatic annotation (unreviewed entries).

Member: 3-dehydrosphinganine reductase (EC 1.1.1.102). Genes: SOCG_04101 (S9PS85)
  sphinganine + NADP(+) = 3-oxosphinganine + NADPH + H(+) [RHEA:22640]
Other members. Genes: SOCG_00643 (S9PUS6), SOCG_02710 (S9PWN4), SOCG_00226 (S9PYD4), SOCG_03398 (S9PYM9), SOCG_02754 (S9PZZ7), SOCG_03121 (S9Q160), SOCG_04461 (S9Q1P7), SOCG_03967 (S9R0Q5), SOCG_00532 (S9R309), SOCG_02873 (S9R5T0), SOCG_03377 (S9R7G5), SOCG_01170 (S9R9Y3), SOCG_00486 (S9RF69), SOCG_00606 (S9RFH9), SOCG_00954 (S9RGM4)
